Organism: Chondrinema litorale WSW3-B12, genome GCF_026250525.1 (Bacteroidota); 1 of 1 orthologous groups of one pathway present.

- Eda, 2-keto-3-deoxy-6-phosphogluconate aldolase (COG0800; EC 4.1.2.14): OQ292_RS13510 (WP_284682663.1, 224 aa), OQ292_RS22365 (WP_284686172.1, 216 aa)
  2-dehydro-3-deoxy-6-phospho-D-gluconate = D-glyceraldehyde 3-phosphate + pyruvate

Pathway or system: Entner-Doudoroff pathway.
